Monobactam biosynthesis - Gleimia hominis
KEGG pathway ghm00261
Organism: Gleimia hominis (Prokaryotes > Bacteria > Actinomycetota > Gleimia)
Projected from a reference pathway through KEGG orthologs, so not all of it need apply to this organism.
Class: Metabolism > Biosynthesis of other secondary metabolites

## Reactions
- L-Aspartate => 4-Phospho-L-aspartate. ATP + L-Aspartate <=> ADP + 4-Phospho-L-aspartate (R00480, EC 2.7.2.4). Catalysed by aspartate kinase: CJ187_006735.

## Other genes on the map
- CJ187_006730: aspartate-semialdehyde dehydrogenase [K00133; EC 1.2.1.11]
